A KEGG organism pathway
Organism: Fimbriimonas ginsengisoli (Prokaryotes > Bacteria > Armatimonadota > Fimbriimonas)
The steps and any description are KEGG's general ones. This genome's genes are matched to them by orthology.

Reactions:
- epsilon-Caprolactone => 6-Hydroxyhexanoic acid. epsilon-Caprolactone + H2O <=> 6-Hydroxyhexanoic acid (R03751, EC 3.1.1.17). Catalysed by gluconolactonase: OP10G_0808.
- 6-Hydroxyhexanoic acid => Adipate semialdehyde. 6-Hydroxyhexanoic acid + NADP+ <=> Adipate semialdehyde + NADPH + H+ (R05231, EC 1.1.1.2). Catalysed by alcohol dehydrogenase (NADP+): OP10G_2647.

Name of this pathway: Caprolactam degradation - Fimbriimonas ginsengisoli
KEGG pathway fgi00930
Class: Metabolism > Xenobiotics biodegradation and metabolism
